Organism: Anser cygnoides. Proteins placed by automatic annotation (unreviewed entries).

Member: medium-chain acyl-CoA dehydrogenase (EC 1.3.8.7). Genes: ENSACDG00005008027.1 (A0A8B9DVP8)
  hexanoyl-CoA + oxidized [electron-transfer flavoprotein] + H(+) = (2E)-hexenoyl-CoA + reduced [electron-transfer flavoprotein] [RHEA:43464]
  oxidized [electron-transfer flavoprotein] + hexadecanoyl-CoA + H(+) = (2E)-hexadecenoyl-CoA + reduced [electron-transfer flavoprotein] [RHEA:43448]
  tetradecanoyl-CoA + oxidized [electron-transfer flavoprotein] + H(+) = (2E)-tetradecenoyl-CoA + reduced [electron-transfer flavoprotein] [RHEA:47316]
  dodecanoyl-CoA + oxidized [electron-transfer flavoprotein] + H(+) = (2E)-dodecenoyl-CoA + reduced [electron-transfer flavoprotein] [RHEA:47296]
  a medium-chain 2,3-saturated fatty acyl-CoA + oxidized [electron-transfer flavoprotein] + H(+) = a medium-chain (2E)-enoyl-CoA + reduced [electron-transfer flavoprotein] [RHEA:14477]
  pentanoyl-CoA + oxidized [electron-transfer flavoprotein] + H(+) = (2E)-pentenoyl-CoA + reduced [electron-transfer flavoprotein] [RHEA:43456]
  decanoyl-CoA + oxidized [electron-transfer flavoprotein] + H(+) = (2E)-decenoyl-CoA + reduced [electron-transfer flavoprotein] [RHEA:48176]
  octanoyl-CoA + oxidized [electron-transfer flavoprotein] + H(+) = (2E)-octenoyl-CoA + reduced [electron-transfer flavoprotein] [RHEA:48180]
Member: long-chain-acyl-CoA dehydrogenase (EC 1.3.8.8). Genes: ENSACDG00005014014.1 (A0A8B9EBY6)
  hexanoyl-CoA + oxidized [electron-transfer flavoprotein] + H(+) = (2E)-hexenoyl-CoA + reduced [electron-transfer flavoprotein] [RHEA:43464]
  oxidized [electron-transfer flavoprotein] + hexadecanoyl-CoA + H(+) = (2E)-hexadecenoyl-CoA + reduced [electron-transfer flavoprotein] [RHEA:43448]
  tetradecanoyl-CoA + oxidized [electron-transfer flavoprotein] + H(+) = (2E)-tetradecenoyl-CoA + reduced [electron-transfer flavoprotein] [RHEA:47316]
  dodecanoyl-CoA + oxidized [electron-transfer flavoprotein] + H(+) = (2E)-dodecenoyl-CoA + reduced [electron-transfer flavoprotein] [RHEA:47296]
  decanoyl-CoA + oxidized [electron-transfer flavoprotein] + H(+) = (2E)-decenoyl-CoA + reduced [electron-transfer flavoprotein] [RHEA:48176]
  octanoyl-CoA + oxidized [electron-transfer flavoprotein] + H(+) = (2E)-octenoyl-CoA + reduced [electron-transfer flavoprotein] [RHEA:48180]
  a long-chain 2,3-saturated fatty acyl-CoA + oxidized [electron-transfer flavoprotein] + H(+) = a long-chain (2E)-enoyl-CoA + reduced [electron-transfer flavoprotein] [RHEA:17721]
  eicosanoyl-CoA + oxidized [electron-transfer flavoprotein] + H(+) = (2E)-eicosenoyl-CoA + reduced [electron-transfer flavoprotein] [RHEA:47236]
  octadecanoyl-CoA + oxidized [electron-transfer flavoprotein] + H(+) = (2E)-octadecenoyl-CoA + reduced [electron-transfer flavoprotein] [RHEA:47240]
  oxidized [electron-transfer flavoprotein] + (9Z)-octadecenoyl-CoA + H(+) = (2E,9Z)-octadecadienoyl-CoA + reduced [electron-transfer flavoprotein] [RHEA:47300]
  docosanoyl-CoA + oxidized [electron-transfer flavoprotein] + H(+) = (2E)-docosenoyl-CoA + reduced [electron-transfer flavoprotein] [RHEA:47228]
  (5Z)-tetradecenoyl-CoA + oxidized [electron-transfer flavoprotein] + H(+) = (2E,5Z)-tetradecadienoyl-CoA + reduced [electron-transfer flavoprotein] [RHEA:47448]
  tetracosanoyl-CoA + oxidized [electron-transfer flavoprotein] + H(+) = (2E)-tetracosenoyl-CoA + reduced [electron-transfer flavoprotein] [RHEA:47232]
Member: long-chain-acyl-CoA dehydrogenase (EC 1.3.8.8). Genes: ENSACDG00005014014.1 (A0A8B9EAR3)
  hexanoyl-CoA + oxidized [electron-transfer flavoprotein] + H(+) = (2E)-hexenoyl-CoA + reduced [electron-transfer flavoprotein] [RHEA:43464]
  oxidized [electron-transfer flavoprotein] + hexadecanoyl-CoA + H(+) = (2E)-hexadecenoyl-CoA + reduced [electron-transfer flavoprotein] [RHEA:43448]
  tetradecanoyl-CoA + oxidized [electron-transfer flavoprotein] + H(+) = (2E)-tetradecenoyl-CoA + reduced [electron-transfer flavoprotein] [RHEA:47316]
  dodecanoyl-CoA + oxidized [electron-transfer flavoprotein] + H(+) = (2E)-dodecenoyl-CoA + reduced [electron-transfer flavoprotein] [RHEA:47296]
  decanoyl-CoA + oxidized [electron-transfer flavoprotein] + H(+) = (2E)-decenoyl-CoA + reduced [electron-transfer flavoprotein] [RHEA:48176]
  octanoyl-CoA + oxidized [electron-transfer flavoprotein] + H(+) = (2E)-octenoyl-CoA + reduced [electron-transfer flavoprotein] [RHEA:48180]
  oxidized [electron-transfer flavoprotein] + (9Z)-octadecenoyl-CoA + H(+) = (2E,9Z)-octadecadienoyl-CoA + reduced [electron-transfer flavoprotein] [RHEA:47300]
  a long-chain 2,3-saturated fatty acyl-CoA + oxidized [electron-transfer flavoprotein] + H(+) = a long-chain (2E)-enoyl-CoA + reduced [electron-transfer flavoprotein] [RHEA:17721]
  eicosanoyl-CoA + oxidized [electron-transfer flavoprotein] + H(+) = (2E)-eicosenoyl-CoA + reduced [electron-transfer flavoprotein] [RHEA:47236]
  octadecanoyl-CoA + oxidized [electron-transfer flavoprotein] + H(+) = (2E)-octadecenoyl-CoA + reduced [electron-transfer flavoprotein] [RHEA:47240]
  (5Z)-tetradecenoyl-CoA + oxidized [electron-transfer flavoprotein] + H(+) = (2E,5Z)-tetradecadienoyl-CoA + reduced [electron-transfer flavoprotein] [RHEA:47448]
  docosanoyl-CoA + oxidized [electron-transfer flavoprotein] + H(+) = (2E)-docosenoyl-CoA + reduced [electron-transfer flavoprotein] [RHEA:47228]
  tetracosanoyl-CoA + oxidized [electron-transfer flavoprotein] + H(+) = (2E)-tetracosenoyl-CoA + reduced [electron-transfer flavoprotein] [RHEA:47232]
Member: long-chain-acyl-CoA dehydrogenase (EC 1.3.8.8). Genes: ENSACDG00005014014.1 (A0A8B9EEU7)
  hexanoyl-CoA + oxidized [electron-transfer flavoprotein] + H(+) = (2E)-hexenoyl-CoA + reduced [electron-transfer flavoprotein] [RHEA:43464]
  tetradecanoyl-CoA + oxidized [electron-transfer flavoprotein] + H(+) = (2E)-tetradecenoyl-CoA + reduced [electron-transfer flavoprotein] [RHEA:47316]
  oxidized [electron-transfer flavoprotein] + hexadecanoyl-CoA + H(+) = (2E)-hexadecenoyl-CoA + reduced [electron-transfer flavoprotein] [RHEA:43448]
  dodecanoyl-CoA + oxidized [electron-transfer flavoprotein] + H(+) = (2E)-dodecenoyl-CoA + reduced [electron-transfer flavoprotein] [RHEA:47296]
  decanoyl-CoA + oxidized [electron-transfer flavoprotein] + H(+) = (2E)-decenoyl-CoA + reduced [electron-transfer flavoprotein] [RHEA:48176]
  octanoyl-CoA + oxidized [electron-transfer flavoprotein] + H(+) = (2E)-octenoyl-CoA + reduced [electron-transfer flavoprotein] [RHEA:48180]
  a long-chain 2,3-saturated fatty acyl-CoA + oxidized [electron-transfer flavoprotein] + H(+) = a long-chain (2E)-enoyl-CoA + reduced [electron-transfer flavoprotein] [RHEA:17721]
  octadecanoyl-CoA + oxidized [electron-transfer flavoprotein] + H(+) = (2E)-octadecenoyl-CoA + reduced [electron-transfer flavoprotein] [RHEA:47240]
  oxidized [electron-transfer flavoprotein] + (9Z)-octadecenoyl-CoA + H(+) = (2E,9Z)-octadecadienoyl-CoA + reduced [electron-transfer flavoprotein] [RHEA:47300]
  eicosanoyl-CoA + oxidized [electron-transfer flavoprotein] + H(+) = (2E)-eicosenoyl-CoA + reduced [electron-transfer flavoprotein] [RHEA:47236]
  docosanoyl-CoA + oxidized [electron-transfer flavoprotein] + H(+) = (2E)-docosenoyl-CoA + reduced [electron-transfer flavoprotein] [RHEA:47228]
  (5Z)-tetradecenoyl-CoA + oxidized [electron-transfer flavoprotein] + H(+) = (2E,5Z)-tetradecadienoyl-CoA + reduced [electron-transfer flavoprotein] [RHEA:47448]
  tetracosanoyl-CoA + oxidized [electron-transfer flavoprotein] + H(+) = (2E)-tetracosenoyl-CoA + reduced [electron-transfer flavoprotein] [RHEA:47232]
Member: long-chain-acyl-CoA dehydrogenase (EC 1.3.8.8). Genes: ENSACDG00005014014.1 (A0A8B9EBB9)
  hexanoyl-CoA + oxidized [electron-transfer flavoprotein] + H(+) = (2E)-hexenoyl-CoA + reduced [electron-transfer flavoprotein] [RHEA:43464]
  tetradecanoyl-CoA + oxidized [electron-transfer flavoprotein] + H(+) = (2E)-tetradecenoyl-CoA + reduced [electron-transfer flavoprotein] [RHEA:47316]
  oxidized [electron-transfer flavoprotein] + hexadecanoyl-CoA + H(+) = (2E)-hexadecenoyl-CoA + reduced [electron-transfer flavoprotein] [RHEA:43448]
  dodecanoyl-CoA + oxidized [electron-transfer flavoprotein] + H(+) = (2E)-dodecenoyl-CoA + reduced [electron-transfer flavoprotein] [RHEA:47296]
  decanoyl-CoA + oxidized [electron-transfer flavoprotein] + H(+) = (2E)-decenoyl-CoA + reduced [electron-transfer flavoprotein] [RHEA:48176]
  octanoyl-CoA + oxidized [electron-transfer flavoprotein] + H(+) = (2E)-octenoyl-CoA + reduced [electron-transfer flavoprotein] [RHEA:48180]
  oxidized [electron-transfer flavoprotein] + (9Z)-octadecenoyl-CoA + H(+) = (2E,9Z)-octadecadienoyl-CoA + reduced [electron-transfer flavoprotein] [RHEA:47300]
  eicosanoyl-CoA + oxidized [electron-transfer flavoprotein] + H(+) = (2E)-eicosenoyl-CoA + reduced [electron-transfer flavoprotein] [RHEA:47236]
  octadecanoyl-CoA + oxidized [electron-transfer flavoprotein] + H(+) = (2E)-octadecenoyl-CoA + reduced [electron-transfer flavoprotein] [RHEA:47240]
  a long-chain 2,3-saturated fatty acyl-CoA + oxidized [electron-transfer flavoprotein] + H(+) = a long-chain (2E)-enoyl-CoA + reduced [electron-transfer flavoprotein] [RHEA:17721]
  (5Z)-tetradecenoyl-CoA + oxidized [electron-transfer flavoprotein] + H(+) = (2E,5Z)-tetradecadienoyl-CoA + reduced [electron-transfer flavoprotein] [RHEA:47448]
  docosanoyl-CoA + oxidized [electron-transfer flavoprotein] + H(+) = (2E)-docosenoyl-CoA + reduced [electron-transfer flavoprotein] [RHEA:47228]
  tetracosanoyl-CoA + oxidized [electron-transfer flavoprotein] + H(+) = (2E)-tetracosenoyl-CoA + reduced [electron-transfer flavoprotein] [RHEA:47232]

Pathway: mitochondrial fatty acid beta-oxidation (lipid metabolism) in Anser cygnoides.
